One subsystem of Path2Models BMID000000141179, a genome-scale metabolic model of Cryptosporidium parvum (strain Iowa II): 1 reaction and 1 gene.
The model assigns no subsystems; reactions are grouped by the KEGG pathway of their KEGG reaction, so a group may be only a fragment of its pathway. Arrows are two-way because the pipeline did not curate directions.

reaction | equation | compartment | EC | gene rule | PMID
3,4-dihydroxyphenylethyleneglycol:NAD+ oxidoreductase | 3,4-dihydroxyphenylethyleneglycol + NAD(+) <-> H(+) + NADH(2-) + 3,4-dihydroxymandelaldehyde | intracellular | 1.1.1.1 | cgd8_1720 | -

Subsystem: Tyrosine metabolism